FAD biosynthesis in Pseudomonas vancouverensis

Class: Cofactor biosynthesis. Proteins placed by automatic annotation (unreviewed entries).

Sub-pathway: FAD from FMN
Step 1 of 1: FAD synthase (EC 2.7.7.2); riboflavin kinase (EC 2.7.1.26). Genes: EIY72_23255 (A0A4R4JUT4)
  FMN + ATP + H(+) = FAD + diphosphate [RHEA:17237]
  riboflavin + ATP = FMN + ADP + H(+) [RHEA:14357]
